Myo-inositol biosynthesis in Colletotrichum tanaceti

Class: Polyol metabolism. Proteins placed by automatic annotation (unreviewed entries).

Sub-pathway: myo-inositol from D-glucose 6-phosphate
Step 1 of 2: inositol-3-phosphate synthase (EC 5.5.1.4). Genes: ino1 (CTA1_4635, A0A4U6X3I8)
  D-glucose 6-phosphate = 1D-myo-inositol 3-phosphate [RHEA:10716]
Step 2 of 2: inositol-phosphate phosphatase (EC 3.1.3.25). Genes: INM2 (CTA1_9482, A0A4U6XI46), qutG (CTA1_13131, A0A4U6XLZ9)
  a myo-inositol phosphate + H2O = myo-inositol + phosphate [RHEA:24056]
